Aminoacyl-tRNA biosynthesis - Microbacterium aurantiacum
KEGG pathway mcw00970
Organism: Microbacterium aurantiacum (Prokaryotes > Bacteria > Actinomycetota > Microbacterium)
Genes are placed on KEGG's reference pathway by orthology. The organism may not use every step.
Only part of this genome's gene assignments is listed here.
Class: Genetic Information Processing > Translation

## Reactions
  L-Tyrosine => L-Tyrosyl-tRNA(Tyr). ATP + L-Tyrosine + tRNA(Tyr) <=> AMP + Diphosphate + L-Tyrosyl-tRNA(Tyr) (R02918, EC 6.1.1.1). Catalysed by tyrosyl-tRNA synthetase: A8L33_05455, A8L33_08710.
  L-Alanine => L-Alanyl-tRNA. ATP + L-Alanine + tRNA(Ala) <=> AMP + Diphosphate + L-Alanyl-tRNA (R03038, EC 6.1.1.7). Catalysed by alanyl-tRNA synthetase: A8L33_10010.
  L-Arginine => L-Arginyl-tRNA(Arg). ATP + L-Arginine + tRNA(Arg) <=> AMP + Diphosphate + L-Arginyl-tRNA(Arg) (R03646, EC 6.1.1.19). Catalysed by arginyl-tRNA synthetase: A8L33_07980, A8L33_14985.
  L-Asparaginyl-tRNA(Asn) => L-Aspartyl-tRNA(Asn). L-Asparaginyl-tRNA(Asn) + L-Glutamate + Orthophosphate + ADP <=> L-Aspartyl-tRNA(Asn) + L-Glutamine + ATP + H2O (R04212, EC 6.3.5.6). Catalysed by aspartyl-tRNA(Asn)/glutamyl-tRNA(Gln) amidotransferase subunit A: A8L33_11225; aspartyl-tRNA(Asn)/glutamyl-tRNA(Gln) amidotransferase subunit B: A8L33_11220; aspartyl-tRNA(Asn)/glutamyl-tRNA(Gln) amidotransferase subunit C: A8L33_11230.
  L-Cysteine => L-Cysteinyl-tRNA(Cys). ATP + L-Cysteine + tRNA(Cys) <=> AMP + Diphosphate + L-Cysteinyl-tRNA(Cys) (R03650, EC 6.1.1.16). Catalysed by cysteinyl-tRNA synthetase: A8L33_13575.
  Glutaminyl-tRNA => L-Glutamyl-tRNA(Gln). Glutaminyl-tRNA + L-Glutamate + Orthophosphate + ADP <=> L-Glutamyl-tRNA(Gln) + L-Glutamine + ATP + H2O (R03905, EC 6.3.5.7). Catalysed by aspartyl-tRNA(Asn)/glutamyl-tRNA(Gln) amidotransferase subunit A: A8L33_11225; aspartyl-tRNA(Asn)/glutamyl-tRNA(Gln) amidotransferase subunit B: A8L33_11220; aspartyl-tRNA(Asn)/glutamyl-tRNA(Gln) amidotransferase subunit C: A8L33_11230.
  Glycine => Glycyl-tRNA(Gly). ATP + Glycine + tRNA(Gly) <=> AMP + Diphosphate + Glycyl-tRNA(Gly) (R03654, EC 6.1.1.14). Catalysed by glycyl-tRNA synthetase: A8L33_02515.
  L-Histidine => L-Histidyl-tRNA(His). ATP + L-Histidine + tRNA(His) <=> AMP + Diphosphate + L-Histidyl-tRNA(His) (R03655, EC 6.1.1.21). Catalysed by histidyl-tRNA synthetase: A8L33_12565.
  L-Isoleucine => L-Isoleucyl-tRNA(Ile). ATP + L-Isoleucine + tRNA(Ile) <=> AMP + Diphosphate + L-Isoleucyl-tRNA(Ile) (R03656, EC 6.1.1.5). Catalysed by isoleucyl-tRNA synthetase: A8L33_11020.
  L-Leucine => L-Leucyl-tRNA. ATP + L-Leucine + tRNA(Leu) <=> AMP + Diphosphate + L-Leucyl-tRNA (R03657, EC 6.1.1.4). Catalysed by leucyl-tRNA synthetase: A8L33_10830.
  L-Lysine => L-Lysyl-tRNA. ATP + L-Lysine + tRNA(Lys) <=> AMP + Diphosphate + L-Lysyl-tRNA (R03658, EC 6.1.1.6). Catalysed by lysyl-tRNA synthetase, class II: A8L33_04885.
  L-Methionine => L-Methionyl-tRNA. ATP + L-Methionine + tRNA(Met) <=> AMP + Diphosphate + L-Methionyl-tRNA (R03659, EC 6.1.1.10). Catalysed by methionyl-tRNA synthetase: A8L33_12760.
  L-Methionyl-tRNA + 10-Formyltetrahydrofolate <=> Tetrahydrofolate + N-Formylmethionyl-tRNA (R03940, EC 2.1.2.9). Catalysed by methionyl-tRNA formyltransferase: A8L33_10155.
  L-Phenylalanine => L-Phenylalanyl-tRNA(Phe). ATP + L-Phenylalanine + tRNA(Phe) <=> AMP + Diphosphate + L-Phenylalanyl-tRNA(Phe) (R03660, EC 6.1.1.20). Catalysed by phenylalanyl-tRNA synthetase alpha chain: A8L33_08655; phenylalanyl-tRNA synthetase beta chain: A8L33_08660.
  L-Proline => L-Prolyl-tRNA(Pro). ATP + L-Proline + tRNA(Pro) <=> AMP + Diphosphate + L-Prolyl-tRNA(Pro) (R03661, EC 6.1.1.15). Catalysed by prolyl-tRNA synthetase: A8L33_08210.
  L-Serine => L-Seryl-tRNA(Ser). ATP + L-Serine + tRNA(Ser) <=> AMP + Diphosphate + L-Seryl-tRNA(Ser) (R03662, EC 6.1.1.11). Catalysed by seryl-tRNA synthetase: A8L33_01610.
  L-Threonine => L-Threonyl-tRNA(Thr). ATP + L-Threonine + tRNA(Thr) <=> AMP + Diphosphate + L-Threonyl-tRNA(Thr) (R03663, EC 6.1.1.3). Catalysed by threonyl-tRNA synthetase: A8L33_09905.
  L-Tryptophan => L-Tryptophanyl-tRNA(Trp). ATP + L-Tryptophan + tRNA(Trp) <=> AMP + Diphosphate + L-Tryptophanyl-tRNA(Trp) (R03664, EC 6.1.1.2). Catalysed by tryptophanyl-tRNA synthetase: A8L33_07150.
  L-Valine => L-Valyl-tRNA(Val). ATP + L-Valine + tRNA(Val) <=> AMP + Diphosphate + L-Valyl-tRNA(Val) (R03665, EC 6.1.1.9). Catalysed by valyl-tRNA synthetase: A8L33_11025.
  L-Glutamate => L-Glutamyl-tRNA(Glu). tRNA(Glu) + L-Glutamate + ATP <=> L-Glutamyl-tRNA(Glu) + Diphosphate + AMP (R05578, EC 6.1.1.17). Catalysed by glutamyl-tRNA synthetase: A8L33_11575.
  L-Serine => L-Seryl-tRNA(Sec). ATP + L-Serine + tRNA(Sec) <=> AMP + Diphosphate + L-Seryl-tRNA(Sec) (R08218, EC 6.1.1.11). Catalysed by seryl-tRNA synthetase: A8L33_01610.

## Other genes on the map
  A8L33_00170: tRNA-Trp [K14235]
  A8L33_00340: tRNA-Tyr [K14236]
